# Nutrient uptake > metal homeostasis > iron

Organism: Brachypodium distachyon
Source: MapMan bin assignment (PLAZA 5.0)

Nutrient uptake > metal homeostasis > iron > regulation (20):
LOC100822537, LOC100840834, LOC100832841, LOC100836393, LOC100828744, LOC104585309, LOC100835778, LOC100834470, LOC100837379, LOC100829413, LOC100836083, LOC100833498, LOC100846815, LOC100833764, LOC100832803, LOC100838932, LOC100840404, LOC100840541, LOC100838371, LOC100822179

Nutrient uptake > metal homeostasis > iron > chelation-based strategy uptake (32):
LOC100830952, LOC100840173, LOC100846694, LOC100824588, LOC100826617, LOC100845767, LOC100827744, LOC100832895, LOC100828262, LOC100837882, Bradi3g21042, LOC100834289, LOC100839579, LOC100827444, LOC100826723, LOC100839874, YS1A, LOC100843151, YSL9, LOC100831280, LOC100831451, LOC100829217, LOC100826404, LOC100823408, Bradi3g49492,
LOC100822873, LOC100823703, YS1B, LOC100821226, LOC100837588, LOC100836406, LOC100828934

Nutrient uptake > metal homeostasis > iron > iron storage (5):
- LOC100821506 (protein TIC 21, chloroplastic)
- LOC100825674 (vacuolar iron transporter 1.1)
- LOC100826494 (vacuolar iron transporter 1.2)
- LOC100830265 (protein TIC 21, chloroplastic)
- LOC100837024 (ferritin-1, chloroplastic)

Nutrient uptake > metal homeostasis > iron > long-distance iron transport (7):
LOC100830230, LOC100831075, LOC100833312, LOC100833620, LOC100835722, LOC100842762, LOC100843334

Identifier: 25.4.2
Parent bin: Nutrient uptake > metal homeostasis
Child terms with annotated genes: Nutrient uptake > metal homeostasis > iron > regulation (20); Nutrient uptake > metal homeostasis > iron > chelation-based strategy uptake (32); Nutrient uptake > metal homeostasis > iron > iron storage (5); Nutrient uptake > metal homeostasis > iron > long-distance iron transport (7)
